N-acetylneuraminate degradation in Vallitalea pronyensis

Class: Amino-sugar metabolism. Proteins placed by automatic annotation (unreviewed entries).

Sub-pathway: D-fructose 6-phosphate from N-acetylneuraminate
Step 3 of 5: N-acylglucosamine-6-phosphate 2-epimerase (EC 5.1.3.9). Genes: nanE (HZI73_11975, A0A8J8SH26)
  an N-acyl-D-glucosamine 6-phosphate = an N-acyl-D-mannosamine 6-phosphate [RHEA:23932]
Step 5 of 5: glucosamine-6-phosphate deaminase (EC 3.5.99.6). Genes: nagB (HZI73_20030, A0A8J8MQF3)
  alpha-D-glucosamine 6-phosphate + H2O = beta-D-fructose 6-phosphate + NH4(+) [RHEA:12172]
